Organism: Kocuria tytonis. Proteins placed by automatic annotation (unreviewed entries).

Sub-pathway: AMP from IMP
Step 1 of 2: adenylosuccinate synthase (EC 6.3.4.4). Genes: purA (C1C97_006900, A0A495A5E6)
  IMP + L-aspartate + GTP = N(6)-(1,2-dicarboxyethyl)-AMP + GDP + phosphate + 2 H(+) [RHEA:15753]

Pathway: AMP biosynthesis via de novo pathway (purine metabolism) in Kocuria tytonis.
